Arginine and proline metabolism in Paraburkholderia fungorum
Subsystem of Paraburkholderia_fungorum_MAG_04__testmultiplegenomes_RAST_fbamodel_SEED_model (TheMEMOLab/SalmonMicrobialGenomeAtlas_SMGA), a genome-scale metabolic model of Paraburkholderia fungorum. It holds 39 reactions and 72 genes.
The model file names no subsystems; reactions are grouped by the subsystem or pathway that their identifiers have in BiGG, VMH, KEGG or MetaCyc, so a group may be only a fragment of its pathway.

reaction | equation | compartment | EC | gene rule | PMID
rxn02090_c0: Creatinine iminohydrolase | H2O + H+ + Creatinine ⇌ NH3 + N-Methylhydantoin | cytosol_0 | 3.5.4.1, 3.5.4.21 | Paraburkholderia_fungorum_MAG_04__testmultiplegenomes.RAST.CDS.2290 or Paraburkholderia_fungorum_MAG_04__testmultiplegenomes.RAST.CDS.2256 | -
rxn01635_c0: 1-Pyrroline-4-hydroxy-2-carboxylate aminohydrolase (decyclizing) | NH3 + 2,5-Dioxopentanoate → H2O + H+ + 1-Pyrroline-4-hydroxy-2-carboxylate | cytosol_0 | 3.5.4.22 | Paraburkholderia_fungorum_MAG_04__testmultiplegenomes.RAST.CDS.326 | -
rxn05127_c0: gamma-glutamyl-gamma aminobutyric acid dehydrogenase | H2O + NADP + gamma-glutamyl-gamma-butyraldehyde → NADPH + 2 H+ + gamma-Glutamyl-GABA | cytosol_0 | 1.2.1.- | Paraburkholderia_fungorum_MAG_04__testmultiplegenomes.RAST.CDS.6864 | -
rxn05128_c0: 4-(Glutamylamino)butanoate amidohydrolase | H2O + gamma-Glutamyl-GABA ⇌ L-Glutamate + GABA | cytosol_0 | 3.5.1.94 | Paraburkholderia_fungorum_MAG_04__testmultiplegenomes.RAST.CDS.6868 | -
rxn02944_c0: N2-succinyl-L-ornithine:2-oxoglutarate 5-aminotransferase | 2-Oxoglutarate + N2-Succinyl-L-ornithine ⇌ L-Glutamate + N-Succinyl-L-glutamate 5-semialdehyde | cytosol_0 | 2.6.1.13, 2.6.1.81 | Paraburkholderia_fungorum_MAG_04__testmultiplegenomes.RAST.CDS.6831 | -
rxn00179_c0: ATP:L-glutamate 5-phosphotransferase | ATP + L-Glutamate → ADP + L-Glutamyl 5-phosphate | cytosol_0 | 2.7.2.11 | Paraburkholderia_fungorum_MAG_04__testmultiplegenomes.RAST.CDS.585 | -
rxn02373_c0: L glutamate 5 semialdehyde NADP plus 5 oxidoreductase phosphorylating | NADPH + H+ + L-Glutamyl 5-phosphate → NADP + Phosphate + L-Glutamate5-semialdehyde | cytosol_0 | 1.2.1.41 | Paraburkholderia_fungorum_MAG_04__testmultiplegenomes.RAST.CDS.5996 | -
rxn02374_c0: L-glutamate 5-semialdehyde dehydratase (spontaneous) | L-Glutamate5-semialdehyde → H2O + H+ + 1-Pyrroline-5-carboxylate | cytosol_0 | - | unknown gene | -
rxn09188_c0: Proline dehydrogenase | FAD + L-Proline ⇌ FADH2 + 1-Pyrroline-5-carboxylate | cytosol_0 | 1.5.99.8 | Paraburkholderia_fungorum_MAG_04__testmultiplegenomes.RAST.CDS.8235 or (Paraburkholderia_fungorum_MAG_04__testmultiplegenomes.RAST.CDS.3550 or Paraburkholderia_fungorum_MAG_04__testmultiplegenomes.RAST.CDS.3786) | -
rxn00931_c0: L-Proline:NADP+ 5-oxidoreductase | NADP + L-Proline ⇌ NADPH + 2 H+ + 1-Pyrroline-5-carboxylate | cytosol_0 | 1.5.1.2 | Paraburkholderia_fungorum_MAG_04__testmultiplegenomes.RAST.CDS.1078 | -
rxn00929_c0: L-Proline:NAD+ 5-oxidoreductase | NAD + L-Proline ⇌ NADH + 2 H+ + 1-Pyrroline-5-carboxylate | cytosol_0 | 1.5.1.2 | Paraburkholderia_fungorum_MAG_04__testmultiplegenomes.RAST.CDS.1078 | -
rxn00183_c0: L-Glutamate 5-semialdehyde:NAD+ oxidoreductase | H2O + NAD + L-Glutamate5-semialdehyde → NADH + L-Glutamate + 2 H+ | cytosol_0 | 1.2.1.88, 1.5.1.12 | Paraburkholderia_fungorum_MAG_04__testmultiplegenomes.RAST.CDS.3786 | -
rxn00192_c0: Acetyl-CoA:L-glutamate N-acetyltransferase | Acetyl-CoA + L-Glutamate → CoA + H+ + N-Acetyl-L-glutamate | cytosol_0 | 2.3.1.1 | (Paraburkholderia_fungorum_MAG_04__testmultiplegenomes.RAST.CDS.2273 or Paraburkholderia_fungorum_MAG_04__testmultiplegenomes.RAST.CDS.571) or (Paraburkholderia_fungorum_MAG_04__testmultiplegenomes.RAST.CDS.4515 or Paraburkholderia_fungorum_MAG_04__testmultiplegenomes.RAST.CDS.7172 or Paraburkholderia_fungorum_MAG_04__testmultiplegenomes.RAST.CDS.2596 or Paraburkholderia_fungorum_MAG_04__testmultiplegenomes.RAST.CDS.1844 or Paraburkholderia_fungorum_MAG_04__testmultiplegenomes.RAST.CDS.8274 or Paraburkholderia_fungorum_MAG_04__testmultiplegenomes.RAST.CDS.8062 or Paraburkholderia_fungorum_MAG_04__testmultiplegenomes.RAST.CDS.7492 or Paraburkholderia_fungorum_MAG_04__testmultiplegenomes.RAST.CDS.4024) or Paraburkholderia_fungorum_MAG_04__testmultiplegenomes.RAST.CDS.8299 | -
rxn01636_c0: N2-Acetyl-L-ornithine:L-glutamate N-acetyltransferase | L-Glutamate + N-Acetylornithine ⇌ Ornithine + N-Acetyl-L-glutamate | cytosol_0 | 2.3.1.35 | Paraburkholderia_fungorum_MAG_04__testmultiplegenomes.RAST.CDS.571 | -
rxn00470_c0: L ornithine carboxy lyase putrescine forming | Ornithine + H+ → CO2 + Putrescine | cytosol_0 | 4.1.1.17 | Paraburkholderia_fungorum_MAG_04__testmultiplegenomes.RAST.CDS.2908 | -
rxn00471_c0: L ornithine ammonia lyase cyclizing L proline forming | Ornithine → NH3 + L-Proline | cytosol_0 | 4.3.1.12 | Paraburkholderia_fungorum_MAG_04__testmultiplegenomes.RAST.CDS.7207 or Paraburkholderia_fungorum_MAG_04__testmultiplegenomes.RAST.CDS.4988 or Paraburkholderia_fungorum_MAG_04__testmultiplegenomes.RAST.CDS.1687 | -
rxn00932_c0: L-Proline,2-oxoglutarate:oxygen oxidoreductase (4-hydroxylating) | O2 + 2-Oxoglutarate + L-Proline → CO2 + Succinate + trans-4-Hydroxy-L-proline | cytosol_0 | 1.14.11.2, 1.14.11.57 | Paraburkholderia_fungorum_MAG_04__testmultiplegenomes.RAST.CDS.1028 or Paraburkholderia_fungorum_MAG_04__testmultiplegenomes.RAST.CDS.8147 | -
rxn00291_c0: N-succinyl-L-glutamate amidohydrolase | H2O + N-Succinyl-L-glutamate ⇌ L-Glutamate + Succinate | cytosol_0 | 3.5.1.96 | Paraburkholderia_fungorum_MAG_04__testmultiplegenomes.RAST.CDS.6836 | -
rxn01637_c0: N2-Acetyl-L-ornithine:2-oxoglutarate aminotransferase | 2-Oxoglutarate + N-Acetylornithine ⇌ L-Glutamate + 2-Acetamido-5-oxopentanoate | cytosol_0 | 2.6.1.11 | Paraburkholderia_fungorum_MAG_04__testmultiplegenomes.RAST.CDS.8811 | -
rxn02360_c0: trans-4-Hydroxy-L-proline 2-epimerase | trans-4-Hydroxy-L-proline ⇌ cis-4-Hydroxy-D-proline | cytosol_0 | 5.1.1.8 | Paraburkholderia_fungorum_MAG_04__testmultiplegenomes.RAST.CDS.327 | -
rxn02946_c0: cis-4-Hydroxy-D-proline:oxygen oxidoreductase (deaminating) | O2 + cis-4-Hydroxy-D-proline → H2O2 + H+ + 1-Pyrroline-4-hydroxy-2-carboxylate | cytosol_0 | 1.4.3.3 | Paraburkholderia_fungorum_MAG_04__testmultiplegenomes.RAST.CDS.328 | -
rxn00469_c0: N2-Acetyl-L-ornithine amidohydrolase | H2O + N-Acetylornithine ⇌ Acetate + Ornithine | cytosol_0 | 3.5.1.14, 3.5.1.16 | Paraburkholderia_fungorum_MAG_04__testmultiplegenomes.RAST.CDS.8192 | -
rxn15972_c0: N-acetyl-L-citrulline amidohydrolase | H2O + N-Acetyl-L-citrulline ⇌ Acetate + Citrulline | cytosol_0 | 3.5.1.16 | Paraburkholderia_fungorum_MAG_04__testmultiplegenomes.RAST.CDS.8192 | -
rxn01019_c0: Carbamoyl-phosphate:L-ornithine carbamoyltransferase | Ornithine + Carbamoylphosphate → Phosphate + H+ + Citrulline | cytosol_0 | 2.1.3.3 | Paraburkholderia_fungorum_MAG_04__testmultiplegenomes.RAST.CDS.8731 | -
rxn01917_c0: ATP:N-acetyl-L-glutamate 5-phosphotransferase | ATP + N-Acetyl-L-glutamate ⇌ ADP + n-acetylglutamyl-phosphate | cytosol_0 | 2.7.2.8 | Paraburkholderia_fungorum_MAG_04__testmultiplegenomes.RAST.CDS.368 | -
rxn02465_c0: N acetyl L glutamate 5 semialdehyde NADP plus 5 oxidoreductase phosphrylating | NADPH + H+ + n-acetylglutamyl-phosphate → NADP + Phosphate + 2-Acetamido-5-oxopentanoate | cytosol_0 | 1.2.1.38 | Paraburkholderia_fungorum_MAG_04__testmultiplegenomes.RAST.CDS.5114 or Paraburkholderia_fungorum_MAG_04__testmultiplegenomes.RAST.CDS.4547 | -
rxn03422_c0: N-succinyl-L-glutamate 5-semialdehyde:NAD+ oxidoreductase | H2O + NAD + N-Succinyl-L-glutamate 5-semialdehyde → NADH + 2 H+ + N-Succinyl-L-glutamate | cytosol_0 | 1.2.1.-, 1.2.1.71 | Paraburkholderia_fungorum_MAG_04__testmultiplegenomes.RAST.CDS.6834 | -
rxn01462_c0: 4-Guanidinobutanoate amidinohydrolase | H2O + 4-Guanidinobutanoate ⇌ Urea + GABA | cytosol_0 | 3.5.3.7 | Paraburkholderia_fungorum_MAG_04__testmultiplegenomes.RAST.CDS.2928 | -
rxn02071_c0: D-Proline:oxygen oxidoreductase (deaminating) | O2 + D-Proline → H2O2 + H+ + 1-Pyrroline-2-carboxylate | cytosol_0 | 1.4.3.3 | Paraburkholderia_fungorum_MAG_04__testmultiplegenomes.RAST.CDS.328 | -
rxn02275_c0: 4-Guanidinobutanamide amidohydrolase | H2O + 4-Guanidinobutanamide → NH3 + 4-Guanidinobutanoate | cytosol_0 | 3.5.1.4 | Paraburkholderia_fungorum_MAG_04__testmultiplegenomes.RAST.CDS.658 or Paraburkholderia_fungorum_MAG_04__testmultiplegenomes.RAST.CDS.6930 | -
rxn00405_c0: L arginine carboxy lyase agmatine forming | L-Arginine + H+ → CO2 + Agmatine | cytosol_0 | 4.1.1.19 | Paraburkholderia_fungorum_MAG_04__testmultiplegenomes.RAST.CDS.2908 | -
rxn00858_c0: Agmatine amidinohydrolase | H2O + Agmatine → Urea + Putrescine | cytosol_0 | 3.5.3.11 | Paraburkholderia_fungorum_MAG_04__testmultiplegenomes.RAST.CDS.6863 or Paraburkholderia_fungorum_MAG_04__testmultiplegenomes.RAST.CDS.4458 | -
rxn00601_c0: succinyl-CoA:L-arginine N2-succinyltransferase | L-Arginine + Succinyl-CoA → CoA + H+ + N2-Succinyl-L-arginine | cytosol_0 | 2.3.1.109 | Paraburkholderia_fungorum_MAG_04__testmultiplegenomes.RAST.CDS.6832 or Paraburkholderia_fungorum_MAG_04__testmultiplegenomes.RAST.CDS.6833 | -
rxn02927_c0: N2-succinyl-L-arginine iminohydrolase (decarboxylating) | 2 H2O + 2 H+ + N2-Succinyl-L-arginine → CO2 + 2 NH3 + N2-Succinyl-L-ornithine | cytosol_0 | 2.6.1.69, 3.5.3.23 | Paraburkholderia_fungorum_MAG_04__testmultiplegenomes.RAST.CDS.6835 | -
rxn00853_c0: N-Carbamoylputrescine amidohydrolase | H2O + 2 H+ + N-Carbamoylputrescine → CO2 + NH3 + Putrescine | cytosol_0 | 3.5.1.53 | Paraburkholderia_fungorum_MAG_04__testmultiplegenomes.RAST.CDS.2518 | -
rxn01459_c0: 4-Aminobutyraldehyde:NAD+ oxidoreductase | H2O + NADP + 4-Aminobutanal → NADPH + 2 H+ + GABA | cytosol_0 | 1.2.1.3 | Paraburkholderia_fungorum_MAG_04__testmultiplegenomes.RAST.CDS.6636 or Paraburkholderia_fungorum_MAG_04__testmultiplegenomes.RAST.CDS.8341 or Paraburkholderia_fungorum_MAG_04__testmultiplegenomes.RAST.CDS.9377 or Paraburkholderia_fungorum_MAG_04__testmultiplegenomes.RAST.CDS.2532 or Paraburkholderia_fungorum_MAG_04__testmultiplegenomes.RAST.CDS.5446 or Paraburkholderia_fungorum_MAG_04__testmultiplegenomes.RAST.CDS.2964 or Paraburkholderia_fungorum_MAG_04__testmultiplegenomes.RAST.CDS.6506 or Paraburkholderia_fungorum_MAG_04__testmultiplegenomes.RAST.CDS.1396 or Paraburkholderia_fungorum_MAG_04__testmultiplegenomes.RAST.CDS.2674 or Paraburkholderia_fungorum_MAG_04__testmultiplegenomes.RAST.CDS.4758 or Paraburkholderia_fungorum_MAG_04__testmultiplegenomes.RAST.CDS.6901 or Paraburkholderia_fungorum_MAG_04__testmultiplegenomes.RAST.CDS.6962 or Paraburkholderia_fungorum_MAG_04__testmultiplegenomes.RAST.CDS.8230 or Paraburkholderia_fungorum_MAG_04__testmultiplegenomes.RAST.CDS.8610 or Paraburkholderia_fungorum_MAG_04__testmultiplegenomes.RAST.CDS.5557 or Paraburkholderia_fungorum_MAG_04__testmultiplegenomes.RAST.CDS.8922 or Paraburkholderia_fungorum_MAG_04__testmultiplegenomes.RAST.CDS.3885 or Paraburkholderia_fungorum_MAG_04__testmultiplegenomes.RAST.CDS.6695 or Paraburkholderia_fungorum_MAG_04__testmultiplegenomes.RAST.CDS.4759 or Paraburkholderia_fungorum_MAG_04__testmultiplegenomes.RAST.CDS.8595 | -
rxn01851_c0: 4-aminobutanal:NAD+ 1-oxidoreductase | H2O + NAD + 4-Aminobutanal → NADH + 2 H+ + GABA | cytosol_0 | 1.2.1.-, 1.2.1.19, 1.2.1.3 | Paraburkholderia_fungorum_MAG_04__testmultiplegenomes.RAST.CDS.2532 or Paraburkholderia_fungorum_MAG_04__testmultiplegenomes.RAST.CDS.5446 or Paraburkholderia_fungorum_MAG_04__testmultiplegenomes.RAST.CDS.2964 or Paraburkholderia_fungorum_MAG_04__testmultiplegenomes.RAST.CDS.1396 or Paraburkholderia_fungorum_MAG_04__testmultiplegenomes.RAST.CDS.6506 or Paraburkholderia_fungorum_MAG_04__testmultiplegenomes.RAST.CDS.2674 or Paraburkholderia_fungorum_MAG_04__testmultiplegenomes.RAST.CDS.6636 or Paraburkholderia_fungorum_MAG_04__testmultiplegenomes.RAST.CDS.8341 or Paraburkholderia_fungorum_MAG_04__testmultiplegenomes.RAST.CDS.9377 or Paraburkholderia_fungorum_MAG_04__testmultiplegenomes.RAST.CDS.6695 or Paraburkholderia_fungorum_MAG_04__testmultiplegenomes.RAST.CDS.3885 or Paraburkholderia_fungorum_MAG_04__testmultiplegenomes.RAST.CDS.4759 or Paraburkholderia_fungorum_MAG_04__testmultiplegenomes.RAST.CDS.8595 or Paraburkholderia_fungorum_MAG_04__testmultiplegenomes.RAST.CDS.6901 or Paraburkholderia_fungorum_MAG_04__testmultiplegenomes.RAST.CDS.4758 or Paraburkholderia_fungorum_MAG_04__testmultiplegenomes.RAST.CDS.6962 or Paraburkholderia_fungorum_MAG_04__testmultiplegenomes.RAST.CDS.8230 or Paraburkholderia_fungorum_MAG_04__testmultiplegenomes.RAST.CDS.8610 or Paraburkholderia_fungorum_MAG_04__testmultiplegenomes.RAST.CDS.5557 or Paraburkholderia_fungorum_MAG_04__testmultiplegenomes.RAST.CDS.8922 | -
rxn05126_c0: rxn05126 | H2O + NAD + gamma-glutamyl-gamma-butyraldehyde → NADH + 2 H+ + gamma-Glutamyl-GABA | cytosol_0 | 1.2.1.- | Paraburkholderia_fungorum_MAG_04__testmultiplegenomes.RAST.CDS.6864 | -
rxn00002_c0: Urea-1-carboxylate amidohydrolase | H2O + 3 H+ + Allophanate → 2 CO2 + 2 NH3 | cytosol_0 | 3.5.1.54 | (Paraburkholderia_fungorum_MAG_04__testmultiplegenomes.RAST.CDS.1846 or Paraburkholderia_fungorum_MAG_04__testmultiplegenomes.RAST.CDS.2467) or (Paraburkholderia_fungorum_MAG_04__testmultiplegenomes.RAST.CDS.3907 and Paraburkholderia_fungorum_MAG_04__testmultiplegenomes.RAST.CDS.3908) | -

Genes: Paraburkholderia_fungorum_MAG_04__testmultiplegenomes.RAST.CDS.327, Paraburkholderia_fungorum_MAG_04__testmultiplegenomes.RAST.CDS.6831, Paraburkholderia_fungorum_MAG_04__testmultiplegenomes.RAST.CDS.585, Paraburkholderia_fungorum_MAG_04__testmultiplegenomes.RAST.CDS.2273, Paraburkholderia_fungorum_MAG_04__testmultiplegenomes.RAST.CDS.571, Paraburkholderia_fungorum_MAG_04__testmultiplegenomes.RAST.CDS.4515, Paraburkholderia_fungorum_MAG_04__testmultiplegenomes.RAST.CDS.7172, Paraburkholderia_fungorum_MAG_04__testmultiplegenomes.RAST.CDS.2596, Paraburkholderia_fungorum_MAG_04__testmultiplegenomes.RAST.CDS.1844, Paraburkholderia_fungorum_MAG_04__testmultiplegenomes.RAST.CDS.8274, Paraburkholderia_fungorum_MAG_04__testmultiplegenomes.RAST.CDS.8062, Paraburkholderia_fungorum_MAG_04__testmultiplegenomes.RAST.CDS.7492, Paraburkholderia_fungorum_MAG_04__testmultiplegenomes.RAST.CDS.4024, Paraburkholderia_fungorum_MAG_04__testmultiplegenomes.RAST.CDS.8299, Paraburkholderia_fungorum_MAG_04__testmultiplegenomes.RAST.CDS.2290, Paraburkholderia_fungorum_MAG_04__testmultiplegenomes.RAST.CDS.2256, Paraburkholderia_fungorum_MAG_04__testmultiplegenomes.RAST.CDS.2908, Paraburkholderia_fungorum_MAG_04__testmultiplegenomes.RAST.CDS.326, Paraburkholderia_fungorum_MAG_04__testmultiplegenomes.RAST.CDS.6864, Paraburkholderia_fungorum_MAG_04__testmultiplegenomes.RAST.CDS.7207, Paraburkholderia_fungorum_MAG_04__testmultiplegenomes.RAST.CDS.4988, Paraburkholderia_fungorum_MAG_04__testmultiplegenomes.RAST.CDS.1687, Paraburkholderia_fungorum_MAG_04__testmultiplegenomes.RAST.CDS.8235, Paraburkholderia_fungorum_MAG_04__testmultiplegenomes.RAST.CDS.3550, Paraburkholderia_fungorum_MAG_04__testmultiplegenomes.RAST.CDS.3786, Paraburkholderia_fungorum_MAG_04__testmultiplegenomes.RAST.CDS.328, Paraburkholderia_fungorum_MAG_04__testmultiplegenomes.RAST.CDS.8811, Paraburkholderia_fungorum_MAG_04__testmultiplegenomes.RAST.CDS.658, Paraburkholderia_fungorum_MAG_04__testmultiplegenomes.RAST.CDS.6930, Paraburkholderia_fungorum_MAG_04__testmultiplegenomes.RAST.CDS.2928, Paraburkholderia_fungorum_MAG_04__testmultiplegenomes.RAST.CDS.6832, Paraburkholderia_fungorum_MAG_04__testmultiplegenomes.RAST.CDS.6833, Paraburkholderia_fungorum_MAG_04__testmultiplegenomes.RAST.CDS.368, Paraburkholderia_fungorum_MAG_04__testmultiplegenomes.RAST.CDS.1078, Paraburkholderia_fungorum_MAG_04__testmultiplegenomes.RAST.CDS.6834, Paraburkholderia_fungorum_MAG_04__testmultiplegenomes.RAST.CDS.8192, Paraburkholderia_fungorum_MAG_04__testmultiplegenomes.RAST.CDS.2518, Paraburkholderia_fungorum_MAG_04__testmultiplegenomes.RAST.CDS.6863, Paraburkholderia_fungorum_MAG_04__testmultiplegenomes.RAST.CDS.4458, Paraburkholderia_fungorum_MAG_04__testmultiplegenomes.RAST.CDS.6836, Paraburkholderia_fungorum_MAG_04__testmultiplegenomes.RAST.CDS.6636, Paraburkholderia_fungorum_MAG_04__testmultiplegenomes.RAST.CDS.8341, Paraburkholderia_fungorum_MAG_04__testmultiplegenomes.RAST.CDS.9377, Paraburkholderia_fungorum_MAG_04__testmultiplegenomes.RAST.CDS.2532, Paraburkholderia_fungorum_MAG_04__testmultiplegenomes.RAST.CDS.5446, Paraburkholderia_fungorum_MAG_04__testmultiplegenomes.RAST.CDS.2964, Paraburkholderia_fungorum_MAG_04__testmultiplegenomes.RAST.CDS.6506, Paraburkholderia_fungorum_MAG_04__testmultiplegenomes.RAST.CDS.1396, Paraburkholderia_fungorum_MAG_04__testmultiplegenomes.RAST.CDS.2674, Paraburkholderia_fungorum_MAG_04__testmultiplegenomes.RAST.CDS.4758, Paraburkholderia_fungorum_MAG_04__testmultiplegenomes.RAST.CDS.6901, Paraburkholderia_fungorum_MAG_04__testmultiplegenomes.RAST.CDS.6962, Paraburkholderia_fungorum_MAG_04__testmultiplegenomes.RAST.CDS.8230, Paraburkholderia_fungorum_MAG_04__testmultiplegenomes.RAST.CDS.8610, Paraburkholderia_fungorum_MAG_04__testmultiplegenomes.RAST.CDS.5557, Paraburkholderia_fungorum_MAG_04__testmultiplegenomes.RAST.CDS.8922, Paraburkholderia_fungorum_MAG_04__testmultiplegenomes.RAST.CDS.3885, Paraburkholderia_fungorum_MAG_04__testmultiplegenomes.RAST.CDS.6695, Paraburkholderia_fungorum_MAG_04__testmultiplegenomes.RAST.CDS.4759, Paraburkholderia_fungorum_MAG_04__testmultiplegenomes.RAST.CDS.8595, Paraburkholderia_fungorum_MAG_04__testmultiplegenomes.RAST.CDS.1028, Paraburkholderia_fungorum_MAG_04__testmultiplegenomes.RAST.CDS.8147, Paraburkholderia_fungorum_MAG_04__testmultiplegenomes.RAST.CDS.6835, Paraburkholderia_fungorum_MAG_04__testmultiplegenomes.RAST.CDS.5996, Paraburkholderia_fungorum_MAG_04__testmultiplegenomes.RAST.CDS.6868, Paraburkholderia_fungorum_MAG_04__testmultiplegenomes.RAST.CDS.5114, Paraburkholderia_fungorum_MAG_04__testmultiplegenomes.RAST.CDS.4547, Paraburkholderia_fungorum_MAG_04__testmultiplegenomes.RAST.CDS.1846, Paraburkholderia_fungorum_MAG_04__testmultiplegenomes.RAST.CDS.2467, Paraburkholderia_fungorum_MAG_04__testmultiplegenomes.RAST.CDS.3907, Paraburkholderia_fungorum_MAG_04__testmultiplegenomes.RAST.CDS.3908, Paraburkholderia_fungorum_MAG_04__testmultiplegenomes.RAST.CDS.8731